A KEGG organism pathway
Organism: Metapseudomonas furukawaii (Prokaryotes > Bacteria > other Gammaproteobacteria > Metapseudomonas)
Derived from the reference map by orthology, which does not show that the pathway is active here.

Genes
- KF707C_13520: ribonuclease III [K03685; EC 3.1.26.3]
- KF707C_50660: hypothetical protein [K07178; EC 2.7.11.1]
- KF707C_52060: 3'-to-5' oligoribonuclease [K13288; EC 3.1.-.-]

This pathway is Ribosome biogenesis in eukaryotes - Metapseudomonas furukawaii.
KEGG pathway pfuw03008
Class: Genetic Information Processing > Translation
